Peptidyl-diphthamide biosynthesis in Thecamonas trahens ATCC 50062

Class: Protein modification. Proteins placed by automatic annotation (unreviewed entries).

Member: diphthine methyl ester synthase (EC 2.1.1.314). Genes: AMSG_05578 (A0A0L0DB39)
  2-[(3S)-amino-3-carboxypropyl]-L-histidyl-[translation elongation factor 2] + 4 S-adenosyl-L-methionine = diphthine methyl ester-[translation elongation factor 2] + 4 S-adenosyl-L-homocysteine + 3 H(+) [RHEA:42652]
Other members. Genes: AMSG_11863 (A0A0L0DA36)
